EMBL GEMs Bacillus acidiproducens DSM 23148: Central Metabolism
Organism: Bacillus acidiproducens DSM 23148
4 reactions and 5 genes.
The model file names no subsystems; reactions are grouped by the subsystem or pathway that their identifiers have in BiGG, VMH, KEGG or MetaCyc, so a group may be only a fragment of its pathway.

1. Gamma-hydroxybutyrate dehydrogenase (NADPH), EC 1.1.1.-, 1.1.1.
   H+ + NADPH + Succinic semialdehyde <=> Gamma-hydroxybutyrate + NADP+  (cytosol)
   Genes: WP_018663208.1

2. Inositol 2-dehydrogenase, EC 1.1.1.18
   Myo-Inositol + NAD+ => H+ + NADH + 2-Inosose  (cytosol)
   Genes: WP_018664970.1

3. 3-oxoacid CoA-transferase (Succinyl-CoA: acetoacetate), EC 2.8.3.5
   Acetoacetate + Succinyl-CoA => Acetoacetyl-CoA + Succinate  (cytosol)
   Genes: WP_018661955.1 and WP_081622730.1

4. Pyruvate,phosphate dikinase., EC 2.7.9.1
   ATP + Phosphate + Pyruvate => AMP + H+ + Phosphoenolpyruvate + Diphosphate  (cytosol)
   Genes: WP_018663591.1